Organism: Dibothriocephalus latus. Proteins placed by automatic annotation (unreviewed entries).

Sub-pathway: S-adenosylmethioninamine from S-adenosyl-L-methionine
Step 1 of 1: adenosylmethionine decarboxylase (EC 4.1.1.50). Genes: DILT_LOCUS171 (A0A3P6PT16)
  S-adenosyl-L-methionine + H(+) = S-adenosyl 3-(methylsulfanyl)propylamine + CO2 [RHEA:15981]

Pathway: S-adenosylmethioninamine biosynthesis (amine and polyamine biosynthesis) in Dibothriocephalus latus.
